L-homocysteine biosynthesis in Fusarium mundagurra

Class: Amino-acid biosynthesis. Proteins placed by automatic annotation (unreviewed entries).

Sub-pathway: L-homocysteine from S-adenosyl-L-homocysteine
Step 1 of 1: adenosylhomocysteinase (EC 3.13.2.1). Genes: FMUND_11376 (A0A8H6D7T8)
  S-adenosyl-L-homocysteine + H2O = L-homocysteine + adenosine [RHEA:21708]
